Organism: Conidiobolus coronatus NRRL 28638. Proteins placed by automatic annotation (unreviewed entries).

Sub-pathway: succinyl-CoA from propanoyl-CoA
Step 1 of 3: propionyl-CoA carboxylase (EC 6.4.1.3). Genes: CONCODRAFT_3037 (A0A137PG60)
  propanoyl-CoA + hydrogencarbonate + ATP = (S)-methylmalonyl-CoA + ADP + phosphate + H(+) [RHEA:23720]

Pathway: propanoyl-CoA degradation (metabolic intermediate metabolism) in Conidiobolus coronatus NRRL 28638.
